Pathway: Tryptophan metabolism - Typha angustifolia (narrow-leaf cattail)
KEGG pathway tang00380
Organism: Typha angustifolia (narrow-leaf cattail) (Eukaryotes > Plants > Monocots > Cattail family)
Genes are placed on KEGG's reference pathway by orthology. The organism may not use every step.
Only part of this genome's gene assignments is listed here.
Class: Metabolism > Amino acid metabolism

[Melatonin biosynthesis, plants, tryptophan => serotonin => melatonin (module M00936, partly present)]
Step 1: L-Tryptophan => Tryptamine. L-Tryptophan <=> Tryptamine + CO2 (R00685, EC 4.1.1.105, 4.1.1.28). Catalysed by aromatic-L-amino-acid/L-tryptophan decarboxylase: 140759329.
Step 2: Tryptamine => Serotonin. Reaction R12659.
Step 3: Serotonin => N-Acetylserotonin. Reaction R02911.
Step 4: N-Acetylserotonin => Melatonin. S-Adenosyl-L-methionine + N-Acetylserotonin <=> S-Adenosyl-L-homocysteine + Melatonin (R03130, EC 2.1.1.4). Catalysed by caffeic acid 3-O-methyltransferase / acetylserotonin O-methyltransferase / flavone 3'-O-methyltransferase: 140776605.

[Further reactions]
5-Hydroxy-L-tryptophan => Serotonin. 5-Hydroxy-L-tryptophan <=> Serotonin + CO2 (R02701, EC 4.1.1.28). Catalysed by aromatic-L-amino-acid/L-tryptophan decarboxylase: 140759329.
Indole-3-acetate => 2-Oxoindole-3-acetate. Indole-3-acetate + 2-Oxoglutarate + Oxygen <=> 2-Oxoindole-3-acetate + Succinate + CO2 (R12501, EC 1.14.11.-). Catalysed by 2-oxoglutarate-dependent dioxygenase: 140773483.
Indole-3-acetaldehyde => Indole-3-acetate. Indole-3-acetaldehyde + NAD+ + H2O <=> Indole-3-acetate + NADH + H+ (R02678, EC 1.2.1.3). Catalysed by aldehyde dehydrogenase family 7 member A1: 140760075.
L-Tryptophan => Indolepyruvate. L-Tryptophan + Pyruvate <=> Indolepyruvate + L-Alanine (R10180, EC 2.6.1.99). Catalysed by L-tryptophan---pyruvate aminotransferase: 140779251.
2-Oxoadipate => Glutaryl-CoA. 2-Oxoadipate + CoA + NAD+ <=> Glutaryl-CoA + CO2 + NADH + H+ (R01933, EC 1.2.1.-). Catalysed by dihydrolipoyl dehydrogenase: 140761009; 2-oxoglutarate dehydrogenase E2 component (dihydrolipoamide succinyltransferase): 140765486.
Crotonoyl-CoA => (S)-3-Hydroxybutanoyl-CoA. (S)-3-Hydroxybutanoyl-CoA <=> Crotonoyl-CoA + H2O (R03026, EC 4.2.1.17). Catalysed by enoyl-CoA hydratase: 140775926.
5-Hydroxykynurenine => 5-Hydroxykynurenamine. 5-Hydroxykynurenamine + CO2 <=> 5-Hydroxykynurenine (R04909, EC 4.1.1.28). Catalysed by aromatic-L-amino-acid/L-tryptophan decarboxylase: 140759329.
5-Hydroxyindoleacetaldehyde => 5-Hydroxyindoleacetate. 5-Hydroxyindoleacetaldehyde + NAD+ + H2O <=> 5-Hydroxyindoleacetate + H+ + NADH (R04903, EC 1.2.1.3). Catalysed by aldehyde dehydrogenase family 7 member A1: 140760075.
